Organism: Cryobacterium ruanii. Proteins placed by automatic annotation (unreviewed entries).

Sub-pathway: L-isoleucine from 2-oxobutanoate
Step 1 of 4: acetolactate synthase (EC 2.2.1.6). Genes: ilvN (E3T47_03170, A0A4R9ASP6), E3T47_03165 (A0A4R9AT50)
  2 pyruvate + H(+) = (2S)-2-acetolactate + CO2 [RHEA:25249]
Step 2 of 4: ketol-acid reductoisomerase (NADP(+)) (EC 1.1.1.86); ketol-acid reductoisomerase [NAD(P)(+)] (EC 1.1.1.383). Genes: ilvC (E3T47_03175, A0A4R9ATD3)
  (2R)-2,3-dihydroxy-3-methylbutanoate + NADP(+) = (2S)-2-acetolactate + NADPH + H(+) [RHEA:22068]
  (2R,3R)-2,3-dihydroxy-3-methylpentanoate + NADP(+) = (S)-2-ethyl-2-hydroxy-3-oxobutanoate + NADPH + H(+) [RHEA:13493]
Step 3 of 4: dihydroxy-acid dehydratase (EC 4.2.1.9). Genes: ilvD (E3T47_03160, A0A4R9AUK8)
  (2R,3R)-2,3-dihydroxy-3-methylpentanoate = (S)-3-methyl-2-oxopentanoate + H2O [RHEA:27694]
  (2R)-2,3-dihydroxy-3-methylbutanoate = 3-methyl-2-oxobutanoate + H2O [RHEA:24809]
Step 4 of 4: branched-chain-amino-acid transaminase (EC 2.6.1.42). Genes: E3T47_03230 (A0A4R9ATE1)
  L-isoleucine + 2-oxoglutarate = (S)-3-methyl-2-oxopentanoate + L-glutamate [RHEA:24801]
  L-leucine + 2-oxoglutarate = 4-methyl-2-oxopentanoate + L-glutamate [RHEA:18321]
  L-valine + 2-oxoglutarate = 3-methyl-2-oxobutanoate + L-glutamate [RHEA:24813]

Pathway: L-isoleucine biosynthesis (amino-acid biosynthesis) in Cryobacterium ruanii.
